# Cell cycle organisation > mitosis and meiosis > metaphase to anaphase transition > Anaphase-Promoting Complex/Cyclosome (APC/C)-dependent ubiquitination > APC/C E3 ubiquitin protein ligase complex > arc lamp subcomplex > component APC3

Organism: Chenopodium quinoa
Source: MapMan bin assignment (PLAZA 5.0)

Genes assigned to this bin (2):
- AUR62029540
- AUR62034804

Identifier: 13.3.3.1.1.2.1
Parent bin: Cell cycle organisation > mitosis and meiosis > metaphase to anaphase transition > Anaphase-Promoting Complex/Cyclosome (APC/C)-dependent ubiquitination > APC/C E3 ubiquitin protein ligase complex > arc lamp subcomplex
